Organism: Paraburkholderia caballeronis. Proteins placed by automatic annotation (unreviewed entries).

Member: phosphoenolpyruvate carboxykinase (GTP) (EC 4.1.1.32). Genes: pckG (SAMN05192542_102204, A0A1H7HBG7)
  oxaloacetate + GTP = phosphoenolpyruvate + GDP + CO2 [RHEA:10388]
Member: pyruvate, water dikinase (EC 2.7.9.2). Genes: SAMN05192542_105457 (A0A1H7NFA7)
  pyruvate + ATP + H2O = phosphoenolpyruvate + AMP + phosphate + 2 H(+) [RHEA:11364]
Member: glucose-6-phosphate isomerase (EC 5.3.1.9). Genes: pgi (SAMN05192542_103273, A0A1H7JHD8)
  alpha-D-glucose 6-phosphate = beta-D-fructose 6-phosphate [RHEA:11816]
Member: triose-phosphate isomerase (EC 5.3.1.1). Genes: tpiA (SAMN05192542_11498, A0A1H7T943)
  D-glyceraldehyde 3-phosphate = dihydroxyacetone phosphate [RHEA:18585]

Pathway: gluconeogenesis (carbohydrate biosynthesis) in Paraburkholderia caballeronis.
